L-valine biosynthesis in Bremerella volcania

Class: Amino-acid biosynthesis. Proteins placed by automatic annotation (unreviewed entries).

Sub-pathway: L-valine from pyruvate
Step 1 of 4: acetolactate synthase (EC 2.2.1.6). Genes: ilvH (Pan97_00750, A0A518C1L4), ilvB (Pan97_42740, A0A518CDC4)
  2 pyruvate + H(+) = (2S)-2-acetolactate + CO2 [RHEA:25249]
Step 2 of 4: ketol-acid reductoisomerase (NADP(+)) (EC 1.1.1.86); ketol-acid reductoisomerase [NAD(P)(+)] (EC 1.1.1.383). Genes: ilvC (Pan97_00760, A0A518C1K5)
  (2R)-2,3-dihydroxy-3-methylbutanoate + NADP(+) = (2S)-2-acetolactate + NADPH + H(+) [RHEA:22068]
  (2R,3R)-2,3-dihydroxy-3-methylpentanoate + NADP(+) = (S)-2-ethyl-2-hydroxy-3-oxobutanoate + NADPH + H(+) [RHEA:13493]
Step 3 of 4: dihydroxy-acid dehydratase (EC 4.2.1.9). Genes: ilvD_2 (Pan97_15010, A0A518C5I8)
  (2R)-2,3-dihydroxy-3-methylbutanoate = 3-methyl-2-oxobutanoate + H2O [RHEA:24809]
  (2R,3R)-2,3-dihydroxy-3-methylpentanoate = (S)-3-methyl-2-oxopentanoate + H2O [RHEA:27694]
Step 4 of 4: branched-chain-amino-acid transaminase (EC 2.6.1.42). Genes: ilvE (Pan97_47610, A0A518CEN7)
  L-valine + 2-oxoglutarate = 3-methyl-2-oxobutanoate + L-glutamate [RHEA:24813]
  L-leucine + 2-oxoglutarate = 4-methyl-2-oxopentanoate + L-glutamate [RHEA:18321]
  L-isoleucine + 2-oxoglutarate = (S)-3-methyl-2-oxopentanoate + L-glutamate [RHEA:24801]
